Cell cycle organisation > cytokinesis > phragmoplast microtubule organization > microtubule-associated protein (MAP65-2)
Aegilops tauschii, MapMan bin assignment (PLAZA 5.0)

Identifier: 13.4.3.6
Parent bin: Cell cycle organisation > cytokinesis > phragmoplast microtubule organization

Genes assigned to this bin (3):
- AET7Gv20557400
- AET6Gv20714400
- AET7Gv20986000
